S-adenosylmethioninamine biosynthesis in Rhodinocichla rosea

Class: Amine and polyamine biosynthesis. Proteins placed by automatic annotation (unreviewed entries).

Sub-pathway: S-adenosylmethioninamine from S-adenosyl-L-methionine
Step 1 of 1: adenosylmethionine decarboxylase (EC 4.1.1.50). Genes: Amd1 (RHOROS_R14422, A0A7K8RMI8)
  S-adenosyl-L-methionine + H(+) = S-adenosyl 3-(methylsulfanyl)propylamine + CO2 [RHEA:15981]
